A KEGG organism pathway
Organism: Clostridium saccharoperbutylacetonicum (Prokaryotes > Bacteria > Clostridia > Clostridium)
Derived from the reference map by orthology, which does not show that the pathway is active here.

[Reaction sequence 1]
1) L-Aspartate => 4-Phospho-L-aspartate. ATP + L-Aspartate <=> ADP + 4-Phospho-L-aspartate (R00480, EC 2.7.2.4). Catalysed by aspartate kinase: dapG (Cspa_c13490), Cspa_c44340.
2) 4-Phospho-L-aspartate => L-Aspartate 4-semialdehyde. L-Aspartate 4-semialdehyde + Orthophosphate + NADP+ <=> 4-Phospho-L-aspartate + NADPH + H+ (R02291, EC 1.2.1.11). Catalysed by aspartate-semialdehyde dehydrogenase: asd1 (Cspa_c33910), asd2 (Cspa_c51860).
3) L-Aspartate 4-semialdehyde <=> L-Homoserine. L-Homoserine + NAD+ <=> L-Aspartate 4-semialdehyde + NADH + H+ (R01773, EC 1.1.1.3). Catalysed by homoserine dehydrogenase: hom (Cspa_c25970). Alternatively: L-Homoserine + NADP+ <=> L-Aspartate 4-semialdehyde + NADPH + H+ (R01775, EC 1.1.1.3). Catalysed by homoserine dehydrogenase: hom.
4) L-Homoserine => O-Phospho-L-homoserine. ATP + L-Homoserine <=> ADP + O-Phospho-L-homoserine (R01771, EC 2.7.1.39). Catalysed by homoserine kinase: thrB (Cspa_c15070).
5) O-Phospho-L-homoserine => L-Threonine. O-Phospho-L-homoserine + H2O <=> L-Threonine + Orthophosphate (R01466, EC 4.2.3.1). Catalysed by threonine synthase: thrC (Cspa_c15060).

[Reaction sequence 2]
1) 3-Phospho-D-glycerate <=> 3-Phosphonooxypyruvate. 3-Phospho-D-glycerate + NAD+ <=> 3-Phosphonooxypyruvate + NADH + H+ (R01513, EC 1.1.1.95). Catalysed by D-3-phosphoglycerate dehydrogenase / 2-oxoglutarate reductase: gyaR (Cspa_c47580), serA1 (Cspa_c49980), serA2 (Cspa_c56090).
2) 3-Phosphonooxypyruvate <=> O-Phospho-L-serine. O-Phospho-L-serine + 2-Oxoglutarate <=> 3-Phosphonooxypyruvate + L-Glutamate (R04173, EC 2.6.1.52). Catalysed by phosphoserine aminotransferase: serC (Cspa_c00890).
3) O-Phospho-L-serine => L-Serine. O-Phospho-L-serine + H2O <=> L-Serine + Orthophosphate (R00582, EC 3.1.3.3). Catalysed by phosphoserine phosphatase: pspA (Cspa_c27790).

[Further reactions]
  Glycine <=> L-Serine. 5,10-Methylenetetrahydrofolate + Glycine + H2O <=> Tetrahydrofolate + L-Serine (R00945, EC 2.1.2.1). Catalysed by glycine hydroxymethyltransferase: glyA (Cspa_c28090).
  L-Serine => Pyruvate. L-Serine <=> Pyruvate + Ammonia (R00220, EC 4.3.1.17, 4.3.1.19). Catalysed by L-serine dehydratase: sdaAB (Cspa_c08310), sdaAA (Cspa_c08320); threonine dehydratase: ilvA (Cspa_c26050).
  Betaine aldehyde => Betaine. Betaine aldehyde + NAD+ + H2O <=> Betaine + NADH + 2 H+ (R02565, EC 1.2.1.8). Catalysed by betaine-aldehyde dehydrogenase: gbsA (Cspa_c29000).
  Betaine aldehyde => Betaine. Betaine aldehyde + NADP+ + H2O <=> Betaine + NADPH + 2 H+ (R02566, EC 1.2.1.8). Catalysed by betaine-aldehyde dehydrogenase: gbsA.
  L-Threonine <=> Glycine. L-Threonine <=> Glycine + Acetaldehyde (R00751, EC 4.1.2.48). Catalysed by threonine aldolase: ltaE (Cspa_c16370).
  Aminoacetone => Methylglyoxal. Aminoacetone + H2O + Oxygen <=> Methylglyoxal + Ammonia + Hydrogen peroxide (R02529, EC 1.4.3.4). Catalysed by monoamine oxidase: Cspa_c19710, Cspa_c43710.
  Glycine <=> L-Allothreonine. L-Allothreonine <=> Glycine + Acetaldehyde (R06171, EC 4.1.2.48). Catalysed by threonine aldolase: ltaE.
  L-Threonine => 2-Oxobutanoate. L-Threonine <=> 2-Oxobutanoate + Ammonia (R00996, EC 4.3.1.19). Catalysed by threonine dehydratase: ilvA.
  L-Serine => Phosphatidylserine. CDP-diacylglycerol + L-Serine <=> CMP + Phosphatidylserine (R01800, EC 2.7.8.8). Catalysed by CDP-diacylglycerol---serine O-phosphatidyltransferase: pssA (Cspa_c17800), Cspa_c51360.
  L-Serine => L-Tryptophan. L-Serine + Indoleglycerol phosphate <=> L-Tryptophan + D-Glyceraldehyde 3-phosphate + H2O (R02722, EC 4.2.1.20). Catalysed by tryptophan synthase alpha chain: trpA (Cspa_c30550); tryptophan synthase beta chain: trpB (Cspa_c30540).
  D-Glycerate <=> Hydroxypyruvate. D-Glycerate + NAD+ <=> Hydroxypyruvate + NADH + H+ (R01388, EC 1.1.1.29). Catalysed by glycerate dehydrogenase: hprA (Cspa_c49930).
  D-Glycerate => 2-Phospho-D-glycerate. D-Glycerate + ATP <=> 2-Phospho-D-glycerate + ADP (R08572, EC 2.7.1.165). Catalysed by glycerate 2-kinase: glxK (Cspa_c08510).
  2-Phospho-D-glycerate <=> 3-Phospho-D-glycerate (R01518, EC 5.4.2.11, 5.4.2.12). Catalysed by 2,3-bisphosphoglycerate-dependent phosphoglycerate mutase: gpmA2 (Cspa_c42660); 2,3-bisphosphoglycerate-independent phosphoglycerate mutase: gpmI (Cspa_c51090).

This pathway is Glycine, serine and threonine metabolism - Clostridium saccharoperbutylacetonicum.
KEGG pathway csr00260
Class: Metabolism > Amino acid metabolism

[Modules complete in this genome]
  Serine biosynthesis, glycerate-3P => serine (M00020)
  Threonine biosynthesis, aspartate => homoserine => threonine (M00018)
